Organism: Natronincola ferrireducens. Proteins placed by automatic annotation (unreviewed entries).

Sub-pathway: phenylpyruvate from prephenate
Step 1 of 1: prephenate dehydratase (EC 4.2.1.51). Genes: pheA (SAMN05660472_00398, A0A1G8Y1I6)
  prephenate + H(+) = 3-phenylpyruvate + CO2 + H2O [RHEA:21648]

Pathway: L-phenylalanine biosynthesis (amino-acid biosynthesis) in Natronincola ferrireducens.
